Pathway: Pyruvate metabolism - Brevundimonas bullata
KEGG pathway bbul00620
Organism: Brevundimonas bullata (Prokaryotes > Bacteria > Alphaproteobacteria > Brevundimonas)
The steps and any description are KEGG's general ones. This genome's genes are matched to them by orthology.
Class: Metabolism > Carbohydrate metabolism

Pyruvate oxidation, pyruvate => acetyl-CoA (module M00307, complete in this genome):
Step 1: Pyruvate + Thiamin diphosphate => 2-(alpha-Hydroxyethyl)thiamine diphosphate. Pyruvate + Thiamin diphosphate <=> 2-(alpha-Hydroxyethyl)thiamine diphosphate + CO2 (R00014, EC 1.2.4.1). Catalysed by pyruvate dehydrogenase E1 component subunit alpha: pdhA (U0030_08410); pyruvate dehydrogenase E1 component subunit beta: U0030_08405.
Step 2: 2-(alpha-Hydroxyethyl)thiamine diphosphate + Enzyme N6-(lipoyl)lysine <=> [Dihydrolipoyllysine-residue acetyltransferase] S-acetyldihydrolipoyllysine + Thiamin diphosphate (R03270, EC 1.2.4.1). Catalysed by pyruvate dehydrogenase E1 component subunit alpha: pdhA; pyruvate dehydrogenase E1 component subunit beta: U0030_08405.
Step 3: [Dihydrolipoyllysine-residue acetyltransferase] S-acetyldihydrolipoyllysine <=> Acetyl-CoA + Enzyme N6-(dihydrolipoyl)lysine. Acetyl-CoA + Enzyme N6-(dihydrolipoyl)lysine <=> CoA + [Dihydrolipoyllysine-residue acetyltransferase] S-acetyldihydrolipoyllysine (R02569, EC 2.3.1.12). Catalysed by pyruvate dehydrogenase E2 component (dihydrolipoyllysine-residue acetyltransferase): U0030_08400.
Alternative to steps 1-3: Pyruvate => Acetyl-CoA. Pyruvate + CoA + NAD+ <=> Acetyl-CoA + CO2 + NADH + H+ (R00209, EC 1.2.1.104). Catalysed by pyruvate dehydrogenase E1 component subunit alpha: pdhA; pyruvate dehydrogenase E1 component subunit beta: U0030_08405; dihydrolipoyl dehydrogenase: lpdA (U0030_05545), lpdA (U0030_08390), lpdA (U0030_13480), lpdA (U0030_14210); pyruvate dehydrogenase E2 component (dihydrolipoyllysine-residue acetyltransferase): U0030_08400.
Step 4: Enzyme N6-(dihydrolipoyl)lysine <=> Enzyme N6-(lipoyl)lysine. Enzyme N6-(dihydrolipoyl)lysine + NAD+ <=> Enzyme N6-(lipoyl)lysine + NADH + H+ (R07618, EC 1.8.1.4). Catalysed by dihydrolipoyl dehydrogenase: lpdA.

CAM (Crassulacean acid metabolism), dark (module M00168, complete in this genome):
Step 1: Phosphoenolpyruvate + CO2 => Oxaloacetate. Orthophosphate + Oxaloacetate <=> H2O + Phosphoenolpyruvate + CO2 (R00345, EC 4.1.1.31). Catalysed by phosphoenolpyruvate carboxylase: ppc (U0030_15190).
Step 2: Oxaloacetate <=> (S)-Malate. (S)-Malate + NAD+ <=> Oxaloacetate + NADH + H+ (R00342, EC 1.1.1.37). Catalysed by malate dehydrogenase: mdh (U0030_16405).

CAM (Crassulacean acid metabolism), light (module M00169, complete in this genome):
Step 1: (S)-Malate <=> Pyruvate + CO2. (S)-Malate + NADP+ <=> Pyruvate + CO2 + NADPH + H+ (R00216, EC 1.1.1.40). Catalysed by malate dehydrogenase (oxaloacetate-decarboxylating)(NADP+): U0030_15430.
Step 2: Pyruvate <=> Phosphoenolpyruvate. ATP + Pyruvate + Orthophosphate <=> AMP + Phosphoenolpyruvate + Diphosphate (R00206, EC 2.7.9.1). Catalysed by pyruvate, orthophosphate dikinase: ppdK (U0030_11520).

Further reactions:
Phosphoenolpyruvate => Pyruvate. ATP + Pyruvate <=> ADP + Phosphoenolpyruvate (R00200, EC 2.7.1.40). Catalysed by pyruvate kinase: pyk (U0030_02365).
Acetate <=> Acetyl adenylate. ATP + Acetate <=> Diphosphate + Acetyl adenylate (R00316, EC 6.2.1.1). Catalysed by acetyl-CoA synthetase: acs (U0030_01565).
Acetyl adenylate <=> Acetyl-CoA. Acetyl adenylate + CoA <=> AMP + Acetyl-CoA (R00236, EC 6.2.1.1). Catalysed by acetyl-CoA synthetase: acs.
Acetyl-CoA => Acetoacetyl-CoA. 2 Acetyl-CoA <=> CoA + Acetoacetyl-CoA (R00238, EC 2.3.1.9). Catalysed by acetyl-CoA C-acetyltransferase: U0030_00560, U0030_02555, U0030_02590, U0030_03645, U0030_14295, U0030_14555.
Acetyl-CoA => (S)-Malate. (S)-Malate + CoA <=> Acetyl-CoA + H2O + Glyoxylate (R00472, EC 2.3.3.9). Catalysed by malate synthase: U0030_03770.
Acetate <=> Acetyl-CoA. Succinyl-CoA + Acetate <=> Acetyl-CoA + Succinate (R10343, EC 2.8.3.18). Catalysed by succinyl-CoA:acetate CoA-transferase: U0030_09285.
Acetyl-CoA => Malonyl-CoA. ATP + Acetyl-CoA + HCO3- <=> ADP + Orthophosphate + Malonyl-CoA (R00742, EC 6.4.1.2). Catalysed by acetyl-CoA carboxylase, biotin carboxylase subunit: accC (U0030_08540); acetyl-CoA carboxylase carboxyl transferase subunit alpha: U0030_06440; acetyl-CoA carboxylase carboxyl transferase subunit beta: U0030_14605; acetyl-CoA carboxylase biotin carboxyl carrier protein: accB (U0030_08535).
Acetyl-CoA => alpha-Isopropylmalate. alpha-Isopropylmalate + CoA <=> Acetyl-CoA + 3-Methyl-2-oxobutanoic acid + H2O (R01213, EC 2.3.3.13). Catalysed by 2-isopropylmalate synthase: U0030_16750.
Phosphoenolpyruvate => Pyruvate. Nucleoside triphosphate + Pyruvate <=> NDP + Phosphoenolpyruvate (R02320, EC 2.7.1.40). Catalysed by pyruvate kinase: pyk.
Oxaloacetate <=> Phosphoenolpyruvate. GTP + Oxaloacetate <=> GDP + Phosphoenolpyruvate + CO2 (R00431, EC 4.1.1.32). Catalysed by phosphoenolpyruvate carboxykinase (GTP): U0030_04950.
Oxaloacetate <=> Phosphoenolpyruvate. ITP + Oxaloacetate <=> IDP + Phosphoenolpyruvate + CO2 (R00726, EC 4.1.1.32). Catalysed by phosphoenolpyruvate carboxykinase (GTP): U0030_04950.
(S)-Malate <=> Fumarate. (S)-Malate <=> Fumarate + H2O (R01082, EC 4.2.1.2). Catalysed by fumarate hydratase, class II: fumC (U0030_06755).
Ethanol <=> Acetaldehyde. Ethanol + NADP+ <=> Acetaldehyde + NADPH + H+ (R00746, EC 1.1.1.2). Catalysed by alcohol dehydrogenase (NADP+): U0030_00955.
Acetaldehyde <=> Acetyl-CoA. Acetaldehyde + CoA + NAD+ <=> Acetyl-CoA + NADH + H+ (R00228, EC 1.2.1.10). Catalysed by acetaldehyde dehydrogenase: U0030_00130.
Acetaldehyde <=> Acetate. Acetaldehyde + NAD+ + H2O <=> Acetate + NADH + H+ (R00710, EC 1.2.1.3). Catalysed by aldehyde dehydrogenase (NAD+): U0030_05985.
Acetaldehyde <=> Acetate. Acetaldehyde + NADP+ + H2O <=> Acetate + NADPH + H+ (R00711, EC 1.2.1.-). Catalysed by aldehyde dehydrogenase: U0030_05765.
Ethanol <=> Acetaldehyde. Ethanol + NAD+ <=> Acetaldehyde + NADH + H+ (R00754, EC 1.1.1.1). Catalysed by S-(hydroxymethyl)glutathione dehydrogenase / alcohol dehydrogenase: U0030_01485; alcohol dehydrogenase, propanol-preferring: adhP (U0030_05770).
(R)-S-Lactoylglutathione => (R)-Lactate. (R)-S-Lactoylglutathione + H2O <=> Glutathione + (R)-Lactate (R01736, EC 3.1.2.6). Catalysed by hydroxyacylglutathione hydrolase: gloB (U0030_00925), U0030_09105.
(R)-S-Lactoylglutathione <=> Methylglyoxal. (R)-S-Lactoylglutathione <=> Glutathione + Methylglyoxal (R02530, EC 4.4.1.5). Catalysed by lactoylglutathione lyase: U0030_04105, U0030_14110.

Modules complete in this genome:
CAM (Crassulacean acid metabolism), dark (M00168)
Pyruvate oxidation, pyruvate => acetyl-CoA (M00307)
CAM (Crassulacean acid metabolism), light (M00169)
